Pathway: Mycolic acid biosynthesis - Aeromonas caviae
KEGG pathway acav00074
Organism: Aeromonas caviae (Prokaryotes > Bacteria > other Gammaproteobacteria > Aeromonas)
Derived from the reference map by orthology, which does not show that the pathway is active here.
Only part of this genome's gene assignments is listed here.
Class: Metabolism > Lipid metabolism

Reactions
* Malonyl-CoA + Acyl-carrier protein => Malonyl-[acyl-carrier protein]. Malonyl-CoA + Acyl-carrier protein <=> CoA + Malonyl-[acyl-carrier protein] (R01626, EC 2.3.1.39). Catalysed by [acyl-carrier-protein] S-malonyltransferase: fabD (VI35_10800).
* Apo-[acyl-carrier protein] => Acyl-carrier protein. CoA + Apo-[acyl-carrier protein] <=> Adenosine 3',5'-bisphosphate + Acyl-carrier protein (R01625, EC 2.7.8.7). Catalysed by enterobactin synthetase component D / holo-[acyl-carrier protein] synthase: VI35_08715.
